One subsystem of Path2Models BMID000000140257, a genome-scale metabolic model of Oryzias latipes: 1 reaction and 1 gene.
The model assigns no subsystems; reactions are grouped by the KEGG pathway of their KEGG reaction, so a group may be only a fragment of its pathway. Arrows are two-way because the pipeline did not curate directions.

reaction | equation | compartment | EC | gene rule | PMID
farnesyl-diphosphate:farnesyl-diphosphate farnesyltransferase | 2 Farnesyl diphosphate ⇌ diphosphate(3-) + presqualene diphosphate | intracellular | 2.5.1.-, 2.5.1.103, 2.5.1.21, 2.5.1.96 | fdft1 | -

Subsystem: Carotenoid biosynthesis